Organism: Leishmania enriettii. Proteins placed by automatic annotation (unreviewed entries).

Other members. Genes: CUR178_07019 (A0A836GUP2), CUR178_02036 (A0A836KB27), CUR178_03909 (A0A836KN76)

Pathway: fatty acid beta-oxidation (lipid metabolism) in Leishmania enriettii.
